One subsystem of EMBL GEMs Psychroflexus torquis ATCC 700755, a genome-scale metabolic model of Psychroflexus torquis ATCC 700755: 3 reactions and 1 gene.
The model file names no subsystems; reactions are grouped by the subsystem or pathway that their identifiers have in BiGG, VMH, KEGG or MetaCyc, so a group may be only a fragment of its pathway.

- ATP + R Mevalonate -> ADP + H+ + R 5 Phosphomevalonate in the cytosol. Mevalonate kinase  atp (EC 2.7.1.36), no gene assigned.
- ATP + R 5 Phosphomevalonate -> ADP + R 5 Diphosphomevalonate in the cytosol. Phosphomevalonate kinase (EC 2.7.4.2), no gene assigned.
- ATP + R 5 Diphosphomevalonate -> ADP + CO2 + Isopentenyl diphosphate + Phosphate in the cytosol. Diphosphomevalonate decarboxylase (EC 4.1.1.33), encoded by WP_015024815.1.

Subsystem: Sterol Biosynthesis